Organism: Triticum aestivum. Proteins placed by automatic annotation (unreviewed entries).

Member: glucose-1-phosphate adenylyltransferase (EC 2.7.7.27). Genes: A3FJ57, A3FM72, A5GZ74, B2LUU5, C0KWE8, AGP-SSU (H6VMH0), M4VJ72, AGP-L (O22593), agpl (Q0PG36), WAL2 (Q43301), Q5XXD1, Q8H6H5, Q8H6H6, AGP-S (Q9M4Z1), LOC123154570 (A0A1D6BV11), LOC100037637 (A0A3B5Y7B2), LOC123183253 (A0A3B5Z5B4), TraesCS1D02G427400 (A0A3B6A3C9), LOC123105627 (A0A3B6KSU0), LOC123111653 (A0A3B6LKX0), LOC543278 (A0A3B6LW58), LOC543168 (A0A3B6MQX3), LOC123123446 (A0A3B6N0E9), LOC543299 (A0A3B6SD73), LOC123164076 (A0A3B6TJU4)
  alpha-D-glucose 1-phosphate + ATP + H(+) = ADP-alpha-D-glucose + diphosphate [RHEA:12120]
Member: NDP-glucose--starch glucosyltransferase (EC 2.4.1.242). Genes: LOC543395 (B3V9H7), gss1 (Q84QW7), WGBSSI (Q8LLD5), waxy (Q8W2G8), LOC100037526 (Q9FUU6), LOC543484 (Q9S7N5), Q9SQ58, Wx-D1 (Q9SYU0), Wx-A1 (Q9XEN9), LOC123053932 (W5C1H4), A0A0A6ZL53, A0A0A6ZLC1, Wx (A0A2Z6DU12), LOC123189823 (A0A3B6B1W5), LOC542837 (A0A3B6CC81), waxy (CFC21_107014, A0A3B6T8Q4)
  an NDP-alpha-D-glucose + [(1->4)-alpha-D-glucosyl](n) = [(1->4)-alpha-D-glucosyl](n+1) + a ribonucleoside 5'-diphosphate + H(+) [RHEA:15873]
Member: starch synthase (EC 2.4.1.21). Genes: A3F8A8, A4L9U3, A9YWT9, B0FLF0, B0FLF1, TaSS (O24398), Q941L8, wSsI-1 (Q9LEC0), LOC123159571 (Q9LEE2), wSs2a-2 (Q9LEE3), Q9LKW6, wSs2a-1 (Q9M466), Q9SPM9, Q9SQG9, A0A0S2I9Y3, A0A0S2IA14, A0A0S2IA49, A0A0S2IAE6, A0A1D8RGD0, LOC123191353 (A0A3B5XVY1), LOC123043677 (A0A3B5XXB5), LOC543061 (A0A3B5Y4S8), LOC542856 (A0A3B5YTG6), LOC123119061 (A0A3B5YUV8), LOC123141968 (A0A3B5Z2C2), LOC123180520 (A0A3B5ZQR0), LOC100137008 (A0A3B5ZRM9), LOC123182767 (A0A3B5ZZA9), LOC123190488 (A0A3B6B4P8), LOC100136992 (A0A3B6CD80), LOC123054641 (A0A3B6DJ37), LOC123128383 (A0A3B6NSA0), LOC100136993 (A0A3B6PNW1), LOC123145499 (A0A3B6QI69), TraesCS7A02G189000 (A0A3B6RCB1), LOC123148007 (A0A3B6RDL8), LOC123163063 (A0A3B6S8B4), wSs2a-3 (A0A3B6SG77), LOC542831 (A0A3B6TJZ4), LOC542986 (A0A9R1MHY6)
  [(1->4)-alpha-D-glucosyl](n) + ADP-alpha-D-glucose = [(1->4)-alpha-D-glucosyl](n+1) + ADP + H(+) [RHEA:18189]
Other members. Genes: A3F8B0, sbeiia (B9W4U7), I0B8P4, Sbe1 (O04074), O24397, sbe2 (P93691), SBE IIb (Q24M29), WX-W3 (Q8S543), WX-W2 (Q8S544), WX-W1 (Q8S545), Q9ATB5, Sbe2 (Q9FUU7), Sbe1A (Q9FUU8), SBE-I (Q9XED2), TraesCS7A02G549100 (Q9XGB1), sbe1 (Q9XGB2), SS (A0A076VXA8), A0A0A6ZM47, LOC123053226 (A0A1D5UII2), Agp1 (A0A286R6X0), LOC543419 (A0A3B6AZ00), LOC123189301 (A0A3B6AZ68), LOC123045387 (A0A3B6C701), LOC123045551 (A0A3B6C7J9), LOC780587 (A0A3B6DDS7), LOC101290591 (A0A3B6RHW2), sbe1 (CFC21_100687, A0A3B6RPZ8), LOC543299 (A0A3B6SGU3), LOC123162636 (A0A3B6SIV6), TraesCS7B02G472500 (A0A3B6SLM3), LOC542831 (A0A3B6TE17), LOC123169852 (A0A3B6TLV6), TraesCS7D02G535400 (A0A3B6TMZ7)

Pathway: starch biosynthesis (glycan biosynthesis) in Triticum aestivum.
